Organism: Rattus norvegicus (translated from human by orthology)
Evidence: text mining, prediction, high-throughput screens or automatic expansion of pathway diagrams; not curated as such by hand

Text-mined or predicted regulation:
Transcription factors without a cited paper, each regulates transcription of [this gene product]: A0A8I5ZMQ8 [ENCODE-proximal, PAZAR, DoRothEA confidence D]; Ets1, Fos [PAZAR, DoRothEA confidence D]; Tfap2c [ARACNe-GTEx, PAZAR, DoRothEA confidence D]

Target: Igsf9
Identifier: P0C5H6
Protein name: Protein turtle homolog A